# Vesicle trafficking > post-Golgi trafficking > vesicle tethering > RAB-GTPase guanyl-nucleotide exchange > RAB-H1 GTPase nucleotide exchange factor (LOT)

Organism: Cenchrus purpureus
Source: MapMan bin assignment (PLAZA 5.0)

Genes assigned to this bin (3):
- GWHGAORA027821
- GWHGAORA027857
- GWHGAORA056280

Identifier: 22.3.4.3.1
Parent bin: Vesicle trafficking > post-Golgi trafficking > vesicle tethering > RAB-GTPase guanyl-nucleotide exchange
